(R)-pantothenate biosynthesis in Prevotella brunnea

Class: Cofactor biosynthesis. Proteins placed by automatic annotation (unreviewed entries).

Sub-pathway: (R)-pantoate from 3-methyl-2-oxobutanoate
Step 1 of 2: 3-methyl-2-oxobutanoate hydroxymethyltransferase (EC 2.1.2.11). Genes: panB (ETF27_06420, A0A5C8GJ40)
  (6R)-5,10-methylene-5,6,7,8-tetrahydrofolate + 3-methyl-2-oxobutanoate + H2O = 2-dehydropantoate + (6S)-5,6,7,8-tetrahydrofolate [RHEA:11824]

Sub-pathway: beta-alanine from L-aspartate
Step 1 of 1: aspartate 1-decarboxylase (EC 4.1.1.11). Genes: panD (ETF27_10385, A0A5C8GA09)
  L-aspartate + H(+) = beta-alanine + CO2 [RHEA:19497]

Sub-pathway: (R)-pantothenate from (R)-pantoate and beta-alanine
Step 1 of 1: pantoate--beta-alanine ligase (AMP-forming) (EC 6.3.2.1). Genes: panC (ETF27_10390, A0A5C8GBF5)
  (R)-pantoate + beta-alanine + ATP = (R)-pantothenate + AMP + diphosphate + H(+) [RHEA:10912]
